Organism: Thermoflexus hugenholtzii JAD2. Proteins placed by automatic annotation (unreviewed entries).

Sub-pathway: heme O from protoheme
Step 1 of 1: heme o synthase (EC 2.5.1.141). Genes: ctaB (SAMN02746019_00029450, A0A212PR82)
  heme b + (2E,6E)-farnesyl diphosphate + H2O = Fe(II)-heme o + diphosphate [RHEA:28070]

Pathway: heme O biosynthesis (porphyrin-containing compound metabolism) in Thermoflexus hugenholtzii JAD2.
